Tyrosine metabolism - Streptomyces scabiei
KEGG pathway scb00350
Organism: Streptomyces scabiei (Prokaryotes > Bacteria > Actinomycetota > Streptomyces)
Projected from a reference pathway through KEGG orthologs, so not all of it need apply to this organism.
Class: Metabolism > Amino acid metabolism

[Tyrosine degradation, tyrosine => homogentisate (module M00044, partly present)]
Step 1: L-Tyrosine <=> 3-(4-Hydroxyphenyl)pyruvate. L-Tyrosine + 2-Oxoglutarate <=> 3-(4-Hydroxyphenyl)pyruvate + L-Glutamate (R00734, EC 2.6.1.1, 2.6.1.9). Catalysed by aspartate aminotransferase: aspC (SCAB_37271); histidinol-phosphate aminotransferase: SCAB_70801, hisC2 (SCAB_87711), hisC (SCAB_68361), SCAB_46391.
Step 2: 3-(4-Hydroxyphenyl)pyruvate => Homogentisate. 3-(4-Hydroxyphenyl)pyruvate + Oxygen <=> Homogentisate + CO2 (R02521, EC 1.13.11.27). Catalysed by 4-hydroxyphenylpyruvate dioxygenase: hpd (SCAB_56371).
Step 3: Homogentisate => 4-Maleylacetoacetate. Homogentisate + Oxygen <=> 4-Maleylacetoacetate (R02519, EC 1.13.11.5). Catalysed by homogentisate 1,2-dioxygenase: hmgA (SCAB_72541).
Step 4: 4-Maleylacetoacetate => 4-Fumarylacetoacetate. Reaction R03181. No gene is listed for this step.
Step 5: 4-Fumarylacetoacetate => Acetoacetate + Fumarate. Acetoacetate + Fumarate <=> 4-Fumarylacetoacetate + H2O (R01364, EC 3.7.1.2). Catalysed by fumarylacetoacetase: SCAB_37861.

[Further reactions]
- 3,4-Dihydroxyphenylacetate <=> 2-Hydroxy-5-carboxymethylmuconate semialdehyde. 3,4-Dihydroxyphenylacetate + Oxygen <=> 2-Hydroxy-5-carboxymethylmuconate semialdehyde (R03303, EC 1.13.11.15). Catalysed by 3,4-dihydroxyphenylacetate 2,3-dioxygenase: SCAB_9711.
- 5-Carboxymethyl-2-hydroxymuconate <=> 5-Carboxy-2-oxohept-3-enedioate (R04379, EC 5.3.3.10). Catalysed by 5-carboxymethyl-2-hydroxymuconate isomerase: SCAB_66721.
- L-Tyrosine => 3,4-Dihydroxy-L-phenylalanine. L-Tyrosine + Oxygen <=> 3,4-Dihydroxy-L-phenylalanine + H2O (R00731, EC 1.14.18.1). Catalysed by tyrosinase: melC2B (SCAB_85681), melC2 (SCAB_59241).
- 5,6-Dihydroxyindole => Indole-5,6-quinone. 2 5,6-Dihydroxyindole + Oxygen <=> 2 Indole-5,6-quinone + 2 H2O (R04884, EC 1.14.18.1). Catalysed by tyrosinase: melC2B, melC2.
- Tyramine => 4-Hydroxyphenylacetaldehyde. Tyramine + H2O + Oxygen <=> 4-Hydroxyphenylacetaldehyde + Ammonia + Hydrogen peroxide (R02382, EC 1.4.3.4). Catalysed by monoamine oxidase: SCAB_0901, aofH (SCAB_14921).
- Maleylpyruvate <=> 3-Fumarylpyruvate (R03868, EC 5.2.1.4). Catalysed by maleylpyruvate isomerase: SCAB_69551.
- 3-Fumarylpyruvate => Pyruvate + Fumarate. 3-Fumarylpyruvate + H2O <=> Fumarate + Pyruvate (R01085, EC 3.7.1.5). Catalysed by acylpyruvate hydrolase: SCAB_15011, SCAB_14421, SCAB_87881.
- 4-Hydroxyphenylacetaldehyde => 4-Hydroxyphenylethanol. 4-Hydroxyphenylethanol + NAD+ <=> 4-Hydroxyphenylacetaldehyde + NADH + H+ (R04304, EC 1.1.1.90). Catalysed by aryl-alcohol dehydrogenase: SCAB_9131.
- L-Tyrosine => Dopaquinone. 3,4-Dihydroxy-L-phenylalanine + L-Tyrosine + Oxygen <=> Dopaquinone + 3,4-Dihydroxy-L-phenylalanine + H2O (R02078, EC 1.14.18.1). Catalysed by tyrosinase: melC2B, melC2.
- Succinate semialdehyde => Succinate. Succinate semialdehyde + NAD+ + H2O <=> Succinate + NADH + H+ (R00713, EC 1.2.1.16). Catalysed by succinate-semialdehyde dehydrogenase / glutarate-semialdehyde dehydrogenase: gabD (SCAB_79331), SCAB_78661, SCAB_36091.
- Succinate semialdehyde => Succinate. Succinate semialdehyde + NADP+ + H2O <=> Succinate + NADPH + H+ (R00714, EC 1.2.1.16, 1.2.1.79). Catalysed by succinate-semialdehyde dehydrogenase / glutarate-semialdehyde dehydrogenase: gabD, SCAB_78661, SCAB_36091.
- Dopamine => 3,4-Dihydroxyphenylacetaldehyde. Dopamine + H2O + Oxygen <=> 3,4-Dihydroxyphenylacetaldehyde + Ammonia + Hydrogen peroxide (R04300, EC 1.4.3.4). Catalysed by monoamine oxidase: SCAB_0901, aofH.
- 3-Methoxytyramine => 3-Methoxy-4-hydroxyphenylacetaldehyde. 3-Methoxytyramine + H2O + Oxygen <=> 3-Methoxy-4-hydroxyphenylacetaldehyde + Hydrogen peroxide + Ammonia (R04890, EC 1.4.3.4). Catalysed by monoamine oxidase: SCAB_0901, aofH.
- L-Noradrenaline => 3,4-Dihydroxymandelaldehyde. L-Noradrenaline + H2O + Oxygen <=> 3,4-Dihydroxymandelaldehyde + Ammonia + Hydrogen peroxide (R02532, EC 1.4.3.4). Catalysed by monoamine oxidase: SCAB_0901, aofH.
- L-Normetanephrine => 3-Methoxy-4-hydroxyphenylglycolaldehyde. L-Normetanephrine + H2O + Oxygen <=> 3-Methoxy-4-hydroxyphenylglycolaldehyde + Ammonia + Hydrogen peroxide (R04893, EC 1.4.3.4). Catalysed by monoamine oxidase: SCAB_0901, aofH.
- L-Adrenaline => 3,4-Dihydroxymandelaldehyde. L-Adrenaline + H2O + Oxygen <=> 3,4-Dihydroxymandelaldehyde + Methylamine + Hydrogen peroxide (R02919, EC 1.4.3.4). Catalysed by monoamine oxidase: SCAB_0901, aofH.
- L-Metanephrine => 3-Methoxy-4-hydroxyphenylglycolaldehyde. L-Metanephrine + H2O + Oxygen <=> 3-Methoxy-4-hydroxyphenylglycolaldehyde + Hydrogen peroxide + Methylamine (R04894, EC 1.4.3.4). Catalysed by monoamine oxidase: SCAB_0901, aofH.
- 3,4-Dihydroxyphenylethyleneglycol <=> 3,4-Dihydroxymandelaldehyde. 3,4-Dihydroxyphenylethyleneglycol + NAD+ <=> 3,4-Dihydroxymandelaldehyde + NADH + H+ (R04880, EC 1.1.1.1). Catalysed by S-(hydroxymethyl)glutathione dehydrogenase / alcohol dehydrogenase: SCAB_65591, SCAB_72641, SCAB_13971; alcohol dehydrogenase, propanol-preferring: SCAB_10681.
